A KEGG organism pathway
Organism: Vibrio lentus (Prokaryotes > Bacteria > other Gammaproteobacteria > Vibrio)
Derived from the reference map by orthology, which does not show that the pathway is active here.

Reaction sequence 1 (genes listed for only part of it):
(1) D-Glucose 1-phosphate => UDP-glucose. UTP + D-Glucose 1-phosphate <=> Diphosphate + UDP-glucose (R00289, EC 2.7.7.9). Catalysed by UTP--glucose-1-phosphate uridylyltransferase: galU (ISX51_08665).
(2) UDP-glucose => Amylose. Reaction R00292. No gene is listed for this step.
(3) From the substrate of step 1: D-Glucose 1-phosphate => ADP-glucose. ATP + D-Glucose 1-phosphate <=> Diphosphate + ADP-glucose (R00948, EC 2.7.7.27). Catalysed by glucose-1-phosphate adenylyltransferase: glgC (ISX51_06780), glgC (ISX51_21465).
(4) ADP-glucose => Amylose. ADP-glucose + Amylose <=> ADP + Amylose (R02421, EC 2.4.1.21). Catalysed by starch synthase: glgA (ISX51_06785).
(5) Amylose <=> Starch (R02110, EC 2.4.1.18). Catalysed by 1,4-alpha-glucan branching enzyme: glgB (ISX51_21635).

Reaction sequence 2:
(1) Starch => D-Glucose 1-phosphate. Starch + Orthophosphate <=> Amylose + D-Glucose 1-phosphate (R02111, EC 2.4.1.1). Catalysed by glycogen phosphorylase: ISX51_21645; 4-alpha-glucanotransferase: malQ (ISX51_21640); pullulanase: pulA (ISX51_21750).
(2) D-Glucose 1-phosphate <=> D-Glucose 6-phosphate (R08639, EC 5.4.2.2). Catalysed by phosphoglucomutase: pgm (ISX51_05645).

Further reactions:
  Starch => Maltodextrin. Starch + n H2O <=> (n+1) Maltodextrin (R11261, EC 3.2.1.68). Catalysed by isoamylase: glgX (ISX51_21765).
  D-Glucose 6-phosphate <=> D-Fructose 6-phosphate (R00771, EC 5.3.1.9). Catalysed by glucose-6-phosphate isomerase: pgi (ISX51_00055).
  alpha,alpha'-Trehalose 6-phosphate => D-Glucose + D-Glucose 6-phosphate. H2O + alpha,alpha'-Trehalose 6-phosphate <=> D-Glucose + D-Glucose 6-phosphate (R00837, EC 3.2.1.93). Catalysed by trehalose-6-phosphate hydrolase: treC (ISX51_05025).
  alpha,alpha-Trehalose => alpha,alpha'-Trehalose 6-phosphate. alpha,alpha-Trehalose + Protein N(pi)-phospho-L-histidine <=> alpha,alpha'-Trehalose 6-phosphate + Protein histidine (R02780, EC 2.7.1.201). Catalysed by sugar PTS system EIIA component: crr (ISX51_05435); trehalose PTS system EIIBC or EIIBCA component: treB (ISX51_05020).
  Cellobiose => D-Glucose. Cellobiose + H2O <=> 2 D-Glucose (R00306, EC 3.2.1.21). Catalysed by beta-glucosidase: ISX51_23610.
  Cellobiose => D-Glucose 1-phosphate + D-Glucose. Cellobiose + Orthophosphate <=> D-Glucose 1-phosphate + D-Glucose (R00952, EC 2.4.1.20). Catalysed by cellobiose phosphorylase: ISX51_23620.
  6-Phospho-beta-D-glucosyl-(1,4)-D-glucose => D-Glucose 6-phosphate + D-Glucose. 6-Phospho-beta-D-glucosyl-(1,4)-D-glucose + H2O <=> D-Glucose + D-Glucose 6-phosphate (R00839, EC 3.2.1.86). Catalysed by 6-phospho-beta-glucosidase: ISX51_11900; 6-phospho-beta-glucosidase: ISX51_22240.
  Cellulose => Cellodextrin. Cellulose + H2O <=> Cellulose + Cellodextrin (R11307, EC 3.2.1.4). Catalysed by endoglucanase: ISX51_17870.
  Cellodextrin => Cellobiose + D-Glucose. Cellodextrin + (n-2) H2O <=> (n-2) D-Glucose + Cellobiose (R02887, EC 3.2.1.21). Catalysed by beta-glucosidase: ISX51_23610.
  Cellodextrin <=> Cellobiose (R11308, EC 3.2.1.4). Catalysed by endoglucanase: ISX51_17870.
  Starch <=> Dextrin + Maltose (R02112, EC 3.2.1.1). Catalysed by alpha-amylase: ISX51_01370, ISX51_16920, ISX51_17360.
  Maltose => Maltose 6'-phosphate. Protein N(pi)-phospho-L-histidine + Maltose <=> Protein histidine + Maltose 6'-phosphate (R04111, EC 2.7.1.208). Catalysed by sugar PTS system EIIA component: crr.
  Maltose => D-Glucose + Amylose. Amylose + n D-Glucose <=> n Maltose (R05196, EC 2.4.1.25). Catalysed by 4-alpha-glucanotransferase: malQ.
  Maltodextrin => Maltose. Maltodextrin + H2O <=> Maltose (R11262, EC 3.2.1.1). Catalysed by alpha-amylase: ISX51_01370, ISX51_16920, ISX51_17360.
  Sucrose 6'-phosphate => Sucrose. Sucrose 6'-phosphate + H2O <=> Sucrose + Orthophosphate (R00805, EC 3.1.3.24). Catalysed by sucrose-6-phosphatase: ISX51_12885.
  beta-D-Glucoside => D-Glucose. beta-D-Glucoside + H2O <=> D-Glucose + ROH (R03527, EC 3.2.1.21). Catalysed by beta-glucosidase: ISX51_23610.

The pathway described above: Starch and sucrose metabolism - Vibrio lentus
KEGG pathway vle00500
Class: Metabolism > Carbohydrate metabolism

Modules complete in this genome:
  Glycogen degradation, glycogen => glucose-6P (M00855)
  Glycogen biosynthesis, glucose-1P => glycogen/starch (M00854)
